Af_c (haecon-GEM): Endoplasmic reticular transport
Organism: Haemonchus contortus
13 reactions.

reaction | equation | compartment | EC | gene rule | PMID
Transport of H2O (c to r) | H2O [endoplasmic reticulum] → H2O [cytosol] | several | - | - | -
Transport of O2 (c to r) | O2 [cytosol] → O2 [endoplasmic reticulum] | several | - | - | -
MAR06463 | gamma-tocopherol [cytosol] → gamma-tocopherol [endoplasmic reticulum] | several | - | - | -
MAR06468 | 13-carboxy-gamma-tocopherol [endoplasmic reticulum] → 13-carboxy-gamma-tocopherol [cytosol] | several | - | - | -
MAR06629 | retinol [cytosol] → retinol [endoplasmic reticulum] | several | - | - | -
Transport of NAD+ (r to c) | NAD+ [endoplasmic reticulum] → NAD+ [cytosol] | several | - | - | -
Transport of NADH (c to r) | NADH [cytosol] → NADH [endoplasmic reticulum] | several | - | - | -
Transport of NADP+ (r to c) | NADP+ [endoplasmic reticulum] → NADP+ [cytosol] | several | - | - | -
Transport of NADPH (c to r) | NADPH [cytosol] → NADPH [endoplasmic reticulum] | several | - | - | -
Transport of 13-cis-retinoate (c to r) | 13-cis-retinoate [cytosol] → 13-cis-retinoate [endoplasmic reticulum] | several | - | - | -
Transport of retinoate (c to r) | retinoate [cytosol] → retinoate [endoplasmic reticulum] | several | - | - | -
Glucuronidated Compound Transport | bilirubin-bisglucuronoside [cytosol] → bilirubin-bisglucuronoside [endoplasmic reticulum] | several | - | - | -
Glucuronidated Compound Transport | bilirubin-monoglucuronoside [endoplasmic reticulum] → bilirubin-monoglucuronoside [cytosol] | several | - | - | -